Urea cycle in Hydra vulgaris

Class: Nitrogen metabolism. Proteins placed by automatic annotation (unreviewed entries).

Sub-pathway: (N(omega)-L-arginino)succinate from L-aspartate and L-citrulline
Step 1 of 1: argininosuccinate synthase (EC 6.3.4.5). Genes: ASS1 (T2MHY4)
  L-citrulline + L-aspartate + ATP = 2-(N(omega)-L-arginino)succinate + AMP + diphosphate + H(+) [RHEA:10932]

Sub-pathway: L-ornithine and urea from L-arginine
Step 1 of 1: arginase (EC 3.5.3.1). Genes: ARG1 (T2MHD8)
  L-arginine + H2O = urea + L-ornithine [RHEA:20569]
